AGORA2 Capnocytophaga ochracea str Holt 25: Starch and sucrose metabolism
Organism: Capnocytophaga ochracea str Holt 25
21 reactions and 20 genes.

1. Alpha-Amylase, Extracellular (Strch1 -> Strch2), periplasmatic (AMY1epp)
   8 H2O + starch, structure 1 (1,6-{7[1,4-Glc], 4[1,4-Glc]}) → 8 D-glucose + starch, structure 2 (1,6-{2[1,4-Glc], [1,4-Glc]})  (periplasm)

2. Oligo-1, 6-Glucosidase (Strch2 ->Strch3), Extracellular, periplasmatic (O16G2epp)
   H2O + starch, structure 2 (1,6-{2[1,4-Glc], [1,4-Glc]}) → D-glucose + Maltose  (periplasm)

3. Alpha-Amylase, Extracellular (Glygn2 -> Glygn4), periplasmatic (AMY2epp)
   glycogen, structure 2 (glycogenin-1,6-{7[1,4-Glc], 4[1,4-Glc]}) + 8 H2O → 8 D-glucose + glycogen, structure 4 (glycogenin-1,6-{2[1,4-Glc], [1,4-Glc]})  (periplasm)

4. Oligo-1, 6-Glucosidase (Glygn4 -> Glygn5), Extracellular, periplasmatic (O16G1epp)
   glycogen, structure 4 (glycogenin-1,6-{2[1,4-Glc], [1,4-Glc]}) + H2O → D-glucose + glycogen, structure 5 (glycogenin-2[1,4-Glc])  (periplasm)

5. Glucoamylase, Extracellular (Glygn5 -> Malt), periplasmatic (GAMYepp)
   glycogen, structure 5 (glycogenin-2[1,4-Glc]) + H2O → Tyr-194 of apo-glycogenin protein (primer for glycogen synthesis) + Maltose  (periplasm)

6. 1,4-beta-D-Glucan glucohydrolase (BGLA), EC 3.2.1.21
   cellobiose + H2O → 2 D-glucose  (cytosol)
   Genes: WP_002674696.1 or HMPREF1319_RS08455

7. beta-glucosidase (methyl-alpha-D-glucoside) (MADGBG), EC 3.2.1.21
   H2O + alpha-Methyl-D-glucoside ⇌ D-glucose + methanol  (cytosol)
   Genes: HMPREF1319_RS08455 or WP_002674696.1

8. beta-glucosidase (MBDGBG), EC 3.2.1.21
   H2O + beta-Methylglucoside ⇌ D-glucose + methanol  (cytosol)
   Genes: WP_002674696.1 or HMPREF1319_RS08455

9. Maltose phosphorylase (MLTP4), EC 2.4.1.8
   Maltose + phosphate ⇌ beta D-Glucose 1-phosphate + D-glucose  (cytosol)
   Genes: ((WP_002674414.1 or HMPREF1319_RS05360) and HMPREF1319_RS05360) or WP_002671743.1

10. alpha,alpha-Trehalose:orthophosphate beta-D-glucosyltransferase (TREGLUDR2), EC 2.4.1.64
   phosphate + Trehalose ⇌ beta D-Glucose 1-phosphate + D-glucose  (cytosol)
   Genes: HMPREF1319_RS05360 and (WP_002674414.1 or HMPREF1319_RS05360)

11. Sucrose:sucrose 1F-beta-D-fructosyltransferase (S1FBFRCTSLT)
   2 Sucrose ⇌ 1F-beta-D-Fructosylsucrose + D-glucose  (cytosol)
   Genes: WP_002673512.1 or HMPREF1319_RS07950

12. beta-fructofuranosidase (FFSD), EC 3.2.1.26
   H2O + Sucrose 6-phosphate → D-Fructose + D-Glucose 6-phosphate  (cytosol)
   Genes: HMPREF1319_RS03500

13. glycogen phosphorylase (GLCP)
   Glycogen + phosphate → D-Glucose 1-phosphate  (cytosol)
   Genes: WP_002675211.1 or HMPREF1319_RS04085

14. 3 phospho D glyceroyl phosphate alpha D glucose 1 phosphate 6 phosphotransferase (G16BPSi)
   3-Phospho-D-glyceroyl phosphate + D-Glucose 1-phosphate → 3-Phospho-D-glycerate + Alpha-D-Glucose 1,6-bisphosphate  (cytosol)
   Genes: HMPREF1319_RS09850 or WP_002671231.1

15. Glucose-1-phosphate cytidylyltransferase (EC 2.7.7.33) (G1PCT)
   CTP + D-Glucose 1-phosphate + H+ ⇌ CDPglucose + Diphosphate  (cytosol)
   Genes: WP_002674275.1 or HMPREF1319_RS02440

16. D Glucose 1 phosphate D glucose 1 phosphate 6 phosphotransferase irreversible (G1PPTi)
   2 D-Glucose 1-phosphate + H+ → Alpha-D-Glucose 1,6-bisphosphate + D-glucose  (cytosol)
   Genes: WP_002673142.1

17. Maltodextrin phosphorylase (maltopentaose) (MLTP1), EC 2.4.1.1
   maltopentaose + phosphate ⇌ D-Glucose 1-phosphate + Maltotetraose  (cytosol)
   Genes: WP_002675211.1

18. Maltodextrin phosphorylase (maltohexaose) (MLTP2), EC 2.4.1.1
   Maltohexaose + phosphate ⇌ D-Glucose 1-phosphate + maltopentaose  (cytosol)
   Genes: WP_002675211.1

19. Maltodextrin phosphorylase (maltoheptaose) (MLTP3), EC 2.4.1.1
   maltoheptaose + phosphate ⇌ D-Glucose 1-phosphate + Maltohexaose  (cytosol)
   Genes: WP_002675211.1

20. maltose trehalose isomerase (MTI), EC 5.4.99.16
   Trehalose ⇌ Maltose  (cytosol)
   Genes: WP_002671669.1

21. Alpha-Glucosidase (MALT), EC 3.2.1.20
   H2O + Maltose → 2 D-glucose  (cytosol)
   Genes: (WP_002674132.1 or WP_002675449.1) or HMPREF1319_RS02655 or WP_034556315.1